tRNA modification in Neisseria meningitidis MC58

Genome GCF_000008805.1 (Betaproteobacteria); 38 of 67 orthologous groups present.

- DusA, tRNA-dihydrouridine synthase (COG0042; EC 1.3.1.91): NMB_RS01830 (WP_002224882.1, 336 aa), NMB_RS05170 (WP_002225293.1, 333 aa), NMB_RS07370 (WP_002225123.1, 336 aa)
  (1) 5,6-dihydrouridine(20) in tRNA + NADP(+) = uridine(20) in tRNA + NADPH + H(+). (2) 5,6-dihydrouridine(20) in tRNA + NAD(+) = uridine(20) in tRNA + NADH + H(+)
- MiaA, tRNA A37 N6-isopentenylltransferase MiaA (COG0324; EC 2.5.1.75): NMB_RS04845 (WP_002225331.1, 313 aa)
  adenosine(37) in tRNA + dimethylallyl diphosphate = N(6)-dimethylallyladenosine(37) in tRNA + diphosphate
- MiaB, tRNA A37 methylthiotransferase MiaB (COG0621; EC 2.8.4.3): NMB_RS09725 (WP_002214640.1, 442 aa)
  N(6)-dimethylallyladenosine(37) in tRNA + (sulfur carrier)-SH + AH2 + 2 S-adenosyl-L-methionine = 2-methylsulfanyl-N(6)-dimethylallyladenosine(37) in tRNA + (sulfur carrier)-H + 5'-deoxyadenosine + L-methionine + A + S-adenosyl-L-homocysteine + 2 H(+)
- TsaB, tRNA A37 threonylcarbamoyladenosine modification protein TsaB (COG1214): NMB_RS09750 (WP_002225786.1, 225 aa)
- TsaC, tRNA A37 threonylcarbamoyladenosine synthetase subunit TsaC/SUA5/YrdC (COG0009; EC 2.7.7.87): NMB_RS02270 (WP_002222043.1, 206 aa), NMB_RS11220 (WP_002218257.1, 200 aa)
  L-threonine + hydrogencarbonate + ATP = L-threonylcarbamoyladenylate + diphosphate + H2O
- TsaD, tRNA A37 threonylcarbamoyltransferase TsaD (COG0533; EC 2.3.1.234): NMB_RS09405 (WP_002225646.1, 354 aa)
  L-threonylcarbamoyladenylate + adenosine(37) in tRNA = N(6)-L-threonylcarbamoyladenosine(37) in tRNA + AMP + H(+)
- TsaE, tRNA A37 threonylcarbamoyladenosine biosynthesis protein TsaE (COG0802): NMB_RS02380 (WP_002218833.1, 153 aa)
- TcdA, tRNA A37 threonylcarbamoyladenosine dehydratase (COG1179): NMB_RS07800 (WP_002225075.1, 258 aa)
- Bud32, tRNA A37 threonylcarbamoyltransferase component Bud32 (COG3642): NMB_RS05445 (WP_010980885.1, 264 aa)
- TrmB, tRNA G46 N7-methylase TrmB (COG0220; EC 2.1.1.33): NMB_RS06600 (WP_002222397.1, 527 aa), NMB_RS06905 (WP_002222361.1, 238 aa)
  guanosine(46) in tRNA + S-adenosyl-L-methionine = N(7)-methylguanosine(46) in tRNA + S-adenosyl-L-homocysteine
- TrmD, tRNA G37 N-methylase TrmD (COG0336; EC 2.1.1.228): NMB_RS03040 (WP_002222855.1, 249 aa)
  guanosine(37) in tRNA + S-adenosyl-L-methionine = N(1)-methylguanosine(37) in tRNA + S-adenosyl-L-homocysteine + H(+)
- MnmA, tRNA U34 2-thiouridine synthase MnmA/TrmU, contains the PP-loop ATPase domain (COG0482; EC 2.8.1.13): NMB_RS08090 (WP_002232768.1, 367 aa)
  S-sulfanyl-L-cysteinyl-[protein] + uridine(34) in tRNA + AH2 + ATP = 2-thiouridine(34) in tRNA + L-cysteinyl-[protein] + A + AMP + diphosphate + H(+)
- MnmE, tRNA U34 5-carboxymethylaminomethyl modifying GTPase MnmE/TrmE (COG0486): NMB_RS08570 (WP_002224999.1, 446 aa), NMB_RS10335 (WP_002225859.1, 448 aa)
- MnmG, tRNA U34 5-carboxymethylaminomethyl modifying enzyme MnmG/GidA (COG0445): NMB_RS01015 (WP_010980756.1, 631 aa)
- PcnB, tRNA nucleotidyltransferase/poly(A) polymerase (COG0617; EC 2.7.7.72): NMB_RS04370 (WP_002244079.1, 453 aa), NMB_RS06450 (WP_002225191.1, 417 aa)
  a tRNA precursor + 2 CTP + ATP = a tRNA with a 3' CCA end + 3 diphosphate
- QueA, S-adenosylmethionine:tRNA-ribosyltransferase-isomerase (queuine synthetase) (COG0809; EC 2.4.99.17): NMB_RS09680 (WP_002248769.1, 346 aa)
  7-aminomethyl-7-carbaguanosine(34) in tRNA + S-adenosyl-L-methionine = epoxyqueuosine(34) in tRNA + adenine + L-methionine + 2 H(+)
- QueC, 7-cyano-7-deazaguanine synthase (queuosine biosynthesis) (COG0603; EC 6.3.4.20): NMB_RS02695 (WP_002225597.1, 219 aa)
  7-carboxy-7-carbaguanine + NH4(+) + 2 ATP = 7-cyano-7-carbaguanine + 2 AMP + 2 diphosphate + 2 H(+)
- QueD, 6-pyruvoyl-tetrahydropterin synthase (COG0720; EC 4.1.2.50): NMB_RS02705 (WP_002225595.1, 140 aa)
  7,8-dihydroneopterin 3'-triphosphate + H2O = 6-carboxy-5,6,7,8-tetrahydropterin + triphosphate + acetaldehyde + 2 H(+)
- QueE, 7-carboxy-7-deazaguanine synthase NrdG/QueE (COG0602; EC:4.3.99.3): NMB_RS02715 (WP_002225593.1, 212 aa)
  6-carboxy-5,6,7,8-tetrahydropterin + H(+) = 7-carboxy-7-carbaguanine + NH4(+)
- QueFC, NADPH-dependent 7-cyano-7-deazaguanine reductase QueF, C-terminal domain (COG0780; EC 1.7.1.13): NMB_RS01665 (WP_002224865.1, 157 aa)
  7-aminomethyl-7-carbaguanine + 2 NADP(+) = 7-cyano-7-carbaguanine + 2 NADPH + 3 H(+)
- SpoU, tRNA G18 (ribose-2'-O)-methylase SpoU (COG0566; EC 2.1.1.34): NMB_RS04830 (WP_002231513.1, 250 aa), NMB_RS05950 (WP_002222468.1, 261 aa)
  guanosine(18) in tRNA + S-adenosyl-L-methionine = 2'-O-methylguanosine(18) in tRNA + S-adenosyl-L-homocysteine + H(+)
- TadA, tRNA(Arg) A34 adenosine deaminase TadA (COG0590; EC 3.5.4.33): NMB_RS04840 (WP_002225332.1, 239 aa)
  adenosine(34) in tRNA + H2O + H(+) = inosine(34) in tRNA + NH4(+)
- RluF, tRNA(Tyr)-35 pseudouridylate synthase RluF (COG1187): NMB_RS04180 (WP_002225415.1, 252 aa), NMB_RS06745 (WP_002225170.1, 230 aa), NMB_RS07060 (WP_002225146.1, 349 aa), NMB_RS07770 (WP_002216863.1, 186 aa)
- Tgt, Queuine/archaeosine tRNA-ribosyltransferase (COG0343; EC 2.4.2.29): NMB_RS03720 (WP_002225464.1, 371 aa)
  7-aminomethyl-7-carbaguanine + guanosine(34) in tRNA = 7-aminomethyl-7-carbaguanosine(34) in tRNA + guanine
- TilS, tRNA(Ile)-lysidine synthase TilS/MesJ or tRNA-C32 2-thiocytidine synthase TtcA (COG0037; EC 6.3.4.19;EC 2.8.1.-): NMB_RS05335 (WP_002222563.1, 319 aa), NMB_RS05945 (WP_002244132.1, 436 aa)
  cytidine(34) in tRNA(Ile2) + L-lysine + ATP = lysidine(34) in tRNA(Ile2) + AMP + diphosphate + H(+)
- Trm4, tRNA-C34 or C48 C5-methylase Trm4/Trm9 (COG0144; EC:2.1.1.229;EC 2.1.1.-): NMB_RS00580 (WP_002224763.1, 419 aa), NMB_RS07005 (WP_002222346.1, 418 aa)
  5-(carboxymethyl)uridine(34) in tRNA + S-adenosyl-L-methionine = 5-(2-methoxy-2-oxoethyl)uridine(34) in tRNA + S-adenosyl-L-homocysteine
- Trm7, tRNA-C32/G34 (ribose-2'-O)-methylase Trm7 (COG0293; EC 2.1.1.205): NMB_RS04145 (WP_002213963.1, 206 aa)
  cytidine(32)/guanosine(34) in tRNA + 2 S-adenosyl-L-methionine = 2'-O-methylcytidine(32)/2'-O-methylguanosine(34) in tRNA + 2 S-adenosyl-L-homocysteine + 2 H(+)
- TrmA, tRNA/tmRNA/rRNA uracil-C5-methylase, TrmA/RlmC/RlmD family (COG2265; EC 2.1.1.35;EC 2.1.1.189;EC 2.1.1.190): NMB_RS08785 (WP_002224986.1, 362 aa)
  uridine(54) in tRNA + S-adenosyl-L-methionine = 5-methyluridine(54) in tRNA + S-adenosyl-L-homocysteine + H(+); uridine(747) in 23S rRNA + S-adenosyl-L-methionine = 5-methyluridine(747) in 23S rRNA + S-adenosyl-L-homocysteine + H(+); uridine(1939) in 23S rRNA + S-adenosyl-L-methionine = 5-methyluridine(1939) in 23S rRNA + S-adenosyl-L-homocysteine + H(+)
- TrmJ, tRNA-C32,U32 (ribose-2'-O)-methylase TrmJ or a related methyltransferase (COG0565; EC 2.1.1.200): NMB_RS06990 (WP_002217017.1, 271 aa)
  (1) cytidine(32) in tRNA + S-adenosyl-L-methionine = 2'-O-methylcytidine(32) in tRNA + S-adenosyl-L-homocysteine + H(+). (2) uridine(32) in tRNA + S-adenosyl-L-methionine = 2'-O-methyluridine(32) in tRNA + S-adenosyl-L-homocysteine + H(+)
- Dcm, tRNA-C38 C5-methylase DNMT2/TRDMT1 (COG0270; EC 2.1.1.204): NMB_RS00410 (WP_002215283.1, 276 aa), NMB_RS03755 (WP_002222757.1, 352 aa), NMB_RS04280 (WP_002219492.1, 411 aa), NMB_RS05390 (WP_002223735.1, 423 aa), NMB_RS06710 (WP_002222381.1, 337 aa), NMB_RS11895 (WP_002215282.1, 64 aa)
  cytidine(38) in tRNA + S-adenosyl-L-methionine = 5-methylcytidine(38) in tRNA + S-adenosyl-L-homocysteine + H(+)
- CmoM, tRNA-U34 5-carboxymethoxyuridine methylase CmoM (COG2227; EC:2.1.1.-): NMB_RS08435 (WP_010980965.1, 289 aa), NMB_RS10585 (WP_002221694.1, 242 aa)
- TapT, tRNA-U47 aminocarboxypropyltransferase TapT (COG1187; EC:2.5.1.25): NMB_RS04180 (WP_002225415.1, 252 aa), NMB_RS06745 (WP_002225170.1, 230 aa), NMB_RS07060 (WP_002225146.1, 349 aa), NMB_RS07770 (WP_002216863.1, 186 aa)
  a uridine in tRNA + S-adenosyl-L-methionine = a 3-[(3S)-3-amino-3-carboxypropyl]uridine in tRNA + S-methyl-5'-thioadenosine + H(+)
- TrmL, tRNA(Leu) C34 or U34 (ribose-2'-O)-methylase TrmL, contains SPOUT domain (COG0219; EC 2.1.1.207): NMB_RS01410 (WP_002218664.1, 154 aa)
  (1) cytidine(34) in tRNA + S-adenosyl-L-methionine = 2'-O-methylcytidine(34) in tRNA + S-adenosyl-L-homocysteine + H(+). (2) 5-carboxymethylaminomethyluridine(34) in tRNA(Leu) + S-adenosyl-L-methionine = 5-carboxymethylaminomethyl-2'-O-methyluridine(34) in tRNA(Leu) + S-adenosyl-L-homocysteine + H(+)
- TrmO, tRNA (Thr-GGU) A37 N6-methylase (COG1720; EC 2.1.1.-): NMB_RS11260 (WP_002223230.1, 226 aa)
- TrmR, tRNA 5-hydroxyU34 O-methylase TrmR/YrrM (COG4122; EC 2.1.1.-): NMB_RS07485 (WP_002222286.1, 222 aa)
- Trm14, tRNA-G6 N2-methylase Trm14 (COG0116; EC 2.1.1.256): NMB_RS02370 (WP_002224938.1, 380 aa)
  guanosine(6) in tRNA + S-adenosyl-L-methionine = N(2)-methylguanosine(6) in tRNA + S-adenosyl-L-homocysteine + H(+)
- TruA, tRNA-U38,U39,U40 pseudouridine synthase TruA (COG0101; EC 5.4.99.12): NMB_RS10615 (WP_002244344.1, 265 aa)
  uridine(38/39/40) in tRNA = pseudouridine(38/39/40) in tRNA
- TruB, tRNA-U55 pseudouridine synthase TruB (COG0130; EC 5.4.99.25): NMB_RS07130 (WP_002222326.1, 307 aa)
  uridine(55) in tRNA = pseudouridine(55) in tRNA
Not found in this genome: MiaE (COG4445), Pcc1 (COG2892), Trm11 (COG1041), MnmC (COG4121), QueG (COG1600), CCA1 (COG1746), Cgi121 (COG1617), Gcd14 (COG2519), Pus10 (COG1258), SEN2 (COG1676), SelU (COG2603), Tan1 (COG1818), Thg1 (COG4021), TiaS (COG1571), TmcA (COG1444), TmcAL (COG1323), Trl1 (COG5324), Trm5 (COG2520), TrmFO (COG1206), CmoB (COG0500), TrmK (COG2384), TrmN6 (COG4123), TrmY (COG1901), Trm1 (COG1867), Trm10 (COG2419), TruD (COG0585), Tyw1 (COG0731), Tyw3 (COG1590),  (COG2117)
